A KEGG organism pathway
Organism: Xanthomonas perforans (Prokaryotes > Bacteria > other Gammaproteobacteria > Xanthomonas)
Genes are placed on KEGG's reference pathway by orthology. The organism may not use every step.

Reaction sequence 1 (genes listed for only part of it)
Step 1: GTP => Formamidopyrimidine nucleoside triphosphate. GTP + H2O <=> Formamidopyrimidine nucleoside triphosphate (R00428, EC 3.5.4.16). Catalysed by GTP cyclohydrolase IA: BJD13_17445; GTP cyclohydrolase IB: BJD13_07675.
Step 2: Formamidopyrimidine nucleoside triphosphate => 2,5-Diaminopyrimidine nucleoside triphosphate. Formamidopyrimidine nucleoside triphosphate + H2O <=> 2,5-Diaminopyrimidine nucleoside triphosphate + Formate (R05046, EC 3.5.4.16). Catalysed by GTP cyclohydrolase IA: BJD13_17445; GTP cyclohydrolase IB: BJD13_07675.
Step 3: 2,5-Diaminopyrimidine nucleoside triphosphate <=> 2,5-Diamino-6-(5'-triphosphoryl-3',4'-trihydroxy-2'-oxopentyl)-amino-4-oxopyrimidine (R05048, EC 3.5.4.16). Catalysed by GTP cyclohydrolase IA: BJD13_17445; GTP cyclohydrolase IB: BJD13_07675.
Step 4: 2,5-Diamino-6-(5'-triphosphoryl-3',4'-trihydroxy-2'-oxopentyl)-amino-4-oxopyrimidine => 7,8-Dihydroneopterin 3'-triphosphate. 7,8-Dihydroneopterin 3'-triphosphate + H2O <=> 2,5-Diamino-6-(5'-triphosphoryl-3',4'-trihydroxy-2'-oxopentyl)-amino-4-oxopyrimidine (R04639, EC 3.5.4.16). Catalysed by GTP cyclohydrolase IA: BJD13_17445; GTP cyclohydrolase IB: BJD13_07675.
Step 5: 7,8-Dihydroneopterin 3'-triphosphate => Dihydroneopterin phosphate. Reaction R04638. No gene is listed for this step.
Step 6: Dihydroneopterin phosphate => 7,8-Dihydroneopterin. Reaction R04621. No gene is listed for this step.
* Alternative to steps 5-6: 7,8-Dihydroneopterin 3'-triphosphate => 7,8-Dihydroneopterin. 7,8-Dihydroneopterin 3'-triphosphate + 3 H2O <=> 7,8-Dihydroneopterin + 3 Orthophosphate (R04620, EC 3.1.3.1). Catalysed by alkaline phosphatase: BJD13_02830; alkaline phosphatase D: BJD13_18175, BJD13_18180.
Step 7: 7,8-Dihydroneopterin => 6-(Hydroxymethyl)-7,8-dihydropterin. 7,8-Dihydroneopterin <=> Glycolaldehyde + 6-(Hydroxymethyl)-7,8-dihydropterin (R03504, EC 4.1.2.25). Catalysed by 7,8-dihydroneopterin aldolase/epimerase/oxygenase: BJD13_19600.
Step 8: 6-(Hydroxymethyl)-7,8-dihydropterin => 6-Hydroxymethyl-7,8-dihydropterin diphosphate. ATP + 6-(Hydroxymethyl)-7,8-dihydropterin <=> AMP + 6-Hydroxymethyl-7,8-dihydropterin diphosphate (R03503, EC 2.7.6.3). Catalysed by 2-amino-4-hydroxy-6-hydroxymethyldihydropteridine diphosphokinase: BJD13_13265, BJD13_07660.
Step 9: From the product of step 7: 6-(Hydroxymethyl)-7,8-dihydropterin => Dihydropteroate. 6-(Hydroxymethyl)-7,8-dihydropterin + 4-Aminobenzoate <=> Dihydropteroate + H2O (R03066, EC 2.5.1.15). Catalysed by dihydropteroate synthase: BJD13_07935.
Step 10: From the product of step 8: 6-Hydroxymethyl-7,8-dihydropterin diphosphate => Dihydropteroate. 6-Hydroxymethyl-7,8-dihydropterin diphosphate + 4-Aminobenzoate <=> Diphosphate + Dihydropteroate (R03067, EC 2.5.1.15). Catalysed by dihydropteroate synthase: BJD13_07935.
Step 11: Dihydropteroate => Dihydrofolate. ATP + Dihydropteroate + L-Glutamate <=> ADP + Orthophosphate + Dihydrofolate (R02237, EC 6.3.2.12, 6.3.2.17). Catalysed by dihydrofolate synthase / folylpolyglutamate synthase: BJD13_11625.
Step 12: Dihydrofolate <=> Tetrahydrofolate. Tetrahydrofolate + NAD+ <=> Dihydrofolate + NADH + H+ (R00936, EC 1.5.1.3). Catalysed by dihydrofolate reductase: BJD13_12490. Alternatively: Tetrahydrofolate + NADP+ <=> Dihydrofolate + NADPH + H+ (R00939, EC 1.5.1.3). Catalysed by dihydrofolate reductase: BJD13_12490.

Reaction sequence 2
Step 1: GTP => Formamidopyrimidine nucleoside triphosphate. Reaction R00428 (BJD13_17445, BJD13_07675), as in step 1 of reaction sequence 1.
Step 2: Formamidopyrimidine nucleoside triphosphate => 2,5-Diaminopyrimidine nucleoside triphosphate. Reaction R05046 (BJD13_17445, BJD13_07675), as in step 2 of reaction sequence 1.
Step 3: 2,5-Diaminopyrimidine nucleoside triphosphate => 2,5-Diamino-6-(5'-triphosphoryl-3',4'-trihydroxy-2'-oxopentyl)-amino-4-oxopyrimidine. Reaction R05048 (BJD13_17445, BJD13_07675), as in step 3 of reaction sequence 1.
Step 4: 2,5-Diamino-6-(5'-triphosphoryl-3',4'-trihydroxy-2'-oxopentyl)-amino-4-oxopyrimidine => 7,8-Dihydroneopterin 3'-triphosphate. Reaction R04639 (BJD13_17445, BJD13_07675), as in step 4 of reaction sequence 1.
Step 5: 7,8-Dihydroneopterin 3'-triphosphate => 6-Carboxy-5,6,7,8-tetrahydropterin. 7,8-Dihydroneopterin 3'-triphosphate + H2O <=> 6-Carboxy-5,6,7,8-tetrahydropterin + Acetaldehyde + Triphosphate (R09959, EC 4.1.2.50). Catalysed by 6-pyruvoyltetrahydropterin/6-carboxytetrahydropterin synthase: BJD13_21080.
Step 6: 6-Carboxy-5,6,7,8-tetrahydropterin => 7-Carboxy-7-carbaguanine. 6-Carboxy-5,6,7,8-tetrahydropterin <=> 7-Carboxy-7-carbaguanine + Ammonia (R10002, EC 4.3.99.3). Catalysed by 7-carboxy-7-deazaguanine synthase: BJD13_23190.
Step 7: 7-Carboxy-7-carbaguanine => 7-Cyano-7-carbaguanine. 2 ATP + Ammonia + 7-Carboxy-7-carbaguanine <=> 2 AMP + 2 Diphosphate + 7-Cyano-7-carbaguanine (R09978, EC 6.3.4.20). Catalysed by 7-cyano-7-deazaguanine synthase: BJD13_23200.
Step 8: 7-Cyano-7-carbaguanine => 7-Aminomethyl-7-carbaguanine. 7-Aminomethyl-7-carbaguanine + 2 NADP+ <=> 7-Cyano-7-carbaguanine + 2 NADPH + 2 H+ (R07605, EC 1.7.1.13). Catalysed by 7-cyano-7-deazaguanine reductase: BJD13_19725.

Reaction sequence 3
Step 1: GTP => (8S)-3',8-Cyclo-7,8-dihydroguanosine 5'-triphosphate. GTP + S-Adenosyl-L-methionine + Reduced acceptor <=> (8S)-3',8-Cyclo-7,8-dihydroguanosine 5'-triphosphate + 5'-Deoxyadenosine + L-Methionine + Acceptor (R09394, EC 4.1.99.22). Catalysed by GTP 3',8-cyclase: BJD13_11350.
Step 2: (8S)-3',8-Cyclo-7,8-dihydroguanosine 5'-triphosphate => Precursor Z. (8S)-3',8-Cyclo-7,8-dihydroguanosine 5'-triphosphate + H2O <=> Precursor Z + Diphosphate (R11372, EC 4.6.1.17). Catalysed by cyclic pyranopterin monophosphate synthase: BJD13_11340.
Step 3: Precursor Z => Molybdopterin. Precursor Z + 2 Thiocarboxy-[sulfur-carrier protein] <=> Molybdopterin + 2 Sulfur-carrier protein (R09395, EC 2.8.1.12). Catalysed by molybdopterin synthase catalytic subunit: BJD13_11330.
Step 4: Molybdopterin => Adenylated molybdopterin. ATP + Molybdopterin <=> Diphosphate + Adenylated molybdopterin (R09726, EC 2.7.7.75). Catalysed by molybdopterin adenylyltransferase: BJD13_12085.
Step 5: Adenylated molybdopterin => Molybdoenzyme molybdenum cofactor. Adenylated molybdopterin + Molybdate <=> Molybdoenzyme molybdenum cofactor + AMP + H2O (R09735, EC 2.10.1.1). Catalysed by molybdopterin molybdotransferase: BJD13_06150, BJD13_06205.

Further reactions
* GTP => 2,5-Diamino-6-(5-phospho-D-ribosylamino)pyrimidin-4(3H)-one. GTP + 4 H2O <=> Formate + 2,5-Diamino-6-(5-phospho-D-ribosylamino)pyrimidin-4(3H)-one + 2 Orthophosphate (R00425, EC 3.5.4.25). Catalysed by GTP cyclohydrolase II: BJD13_19970.
* 7,8-Dihydroneopterin 3'-triphosphate => 6-Pyruvoyltetrahydropterin. 7,8-Dihydroneopterin 3'-triphosphate <=> 6-Pyruvoyltetrahydropterin + Triphosphate (R04286, EC 4.2.3.12). Catalysed by 6-pyruvoyltetrahydropterin/6-carboxytetrahydropterin synthase: BJD13_21080.
* 7,8-Dihydroneopterin => 7,8-Dihydroxanthopterin. 7,8-Dihydroneopterin + Oxygen <=> 7,8-Dihydroxanthopterin + Formate + Glycolaldehyde (R11037, EC 1.13.11.81). Catalysed by 7,8-dihydroneopterin aldolase/epimerase/oxygenase: BJD13_19600.
* 7,8-Dihydroneopterin <=> 7,8-Dihydromonapterin (R11073, EC 5.1.99.8). Catalysed by 7,8-dihydroneopterin aldolase/epimerase/oxygenase: BJD13_19600.
* Dihydrofolate <=> Folate. Dihydrofolate + NAD+ <=> Folate + NADH + H+ (R02235, EC 1.5.1.3). Catalysed by dihydrofolate reductase: BJD13_12490.
* Folate => Tetrahydrofolate. Tetrahydrofolate + 2 NAD+ <=> Folate + 2 NADH + 2 H+ (R00937, EC 1.5.1.3). Catalysed by dihydrofolate reductase: BJD13_12490.
* Tetrahydrofolate <=> THF-L-glutamate. ATP + Tetrahydrofolate + L-Glutamate <=> ADP + Orthophosphate + THF-L-glutamate (R00942, EC 6.3.2.17). Catalysed by dihydrofolate synthase / folylpolyglutamate synthase: BJD13_11625.
* Folate => Tetrahydrofolate. Tetrahydrofolate + 2 NADP+ <=> Folate + 2 NADPH + 2 H+ (R00940, EC 1.5.1.3). Catalysed by dihydrofolate reductase: BJD13_12490.
* Dihydrofolate <=> Folate. Dihydrofolate + NADP+ <=> Folate + NADPH + H+ (R02236, EC 1.5.1.3). Catalysed by dihydrofolate reductase: BJD13_12490.
* Tetrahydrobiopterin => 4a-Hydroxytetrahydrobiopterin. L-Phenylalanine + Tetrahydrobiopterin + Oxygen <=> L-Tyrosine + 4a-Hydroxytetrahydrobiopterin (R07211, EC 1.14.16.1). Catalysed by phenylalanine-4-hydroxylase: BJD13_16205.
* 4a-Hydroxytetrahydrobiopterin => Dihydrobiopterin. 4a-Hydroxytetrahydrobiopterin <=> Dihydrobiopterin + H2O (R04734, EC 4.2.1.96). Catalysed by 4a-hydroxytetrahydrobiopterin dehydratase: BJD13_05540.
* 7,8-Dihydrobiopterin => Tetrahydrobiopterin. Tetrahydrobiopterin + NADP+ <=> 7,8-Dihydrobiopterin + NADPH + H+ (R11765, EC 1.5.1.3, 1.5.1.33). Catalysed by dihydrofolate reductase: BJD13_12490; pteridine reductase: BJD13_13260.
* Molybdoenzyme molybdenum cofactor => Guanylyl molybdenum cofactor. Molybdoenzyme molybdenum cofactor + GTP <=> Guanylyl molybdenum cofactor + Diphosphate (R11581, EC 2.7.7.77). Catalysed by molybdenum cofactor guanylyltransferase: BJD13_06145.
* Molybdoenzyme molybdenum cofactor => Cytidylyl molybdenum cofactor. Molybdoenzyme molybdenum cofactor + CTP <=> Cytidylyl molybdenum cofactor + Diphosphate (R11582, EC 2.7.7.76). Catalysed by molybdenum cofactor cytidylyltransferase: BJD13_02165.
* Biopterin => Tetrahydrobiopterin. Tetrahydrobiopterin + 2 NADP+ <=> Biopterin + 2 NADPH + 2 H+ (R01812, EC 1.5.1.33). Catalysed by pteridine reductase: BJD13_13260.
* Biopterin => 7,8-Dihydrobiopterin. 7,8-Dihydrobiopterin + NADP+ <=> Biopterin + NADPH + H+ (R12644, EC 1.5.1.33). Catalysed by pteridine reductase: BJD13_13260.
* Chorismate => 4-Amino-4-deoxychorismate. Chorismate + 2 L-Glutamine + H2O <=> 4-Amino-4-deoxychorismate + 2 L-Glutamate + Ammonia (R12939, EC 2.6.1.123). Catalysed by 4-amino-4-deoxychorismate synthase (2-amino-4-deoxychorismate-forming) component I: BJD13_11075.
* THF-polyglutamate <=> THF-polyglutamate. ATP + THF-polyglutamate(n) + L-Glutamate <=> ADP + Orthophosphate + THF-polyglutamate(n+1) (R04241, EC 6.3.2.17). Catalysed by dihydrofolate synthase / folylpolyglutamate synthase: BJD13_11625.

This pathway is Folate biosynthesis - Xanthomonas perforans.
KEGG pathway xpe00790
Class: Metabolism > Metabolism of cofactors and vitamins

Modules complete in this genome
* Tetrahydrofolate biosynthesis, GTP => THF (M00126)
* Molybdenum cofactor biosynthesis, GTP => molybdenum cofactor (M00880)
* PreQ1 biosynthesis, GTP => 7-Aminomethyl-7-deazaguanine (M00988)
